Chromatin organisation > nucleosome remodeling > INO80 chromatin remodeling complex > component IES2
Beta vulgaris subsp. vulgaris, MapMan bin assignment (MapMan store resource 534)

Identifier: 12.4.3.5
Parent bin: Chromatin organisation > nucleosome remodeling > INO80 chromatin remodeling complex

Genes assigned to this bin (2):
- bv3_053990_rjsg
- bv5_121890_qkzf
